Organism: Tindallia magadiensis. Proteins placed by automatic annotation (unreviewed entries).

Sub-pathway: 2-hydroxy-3-oxobutyl phosphate from D-ribulose 5-phosphate
Step 1 of 1: 3,4-dihydroxy-2-butanone-4-phosphate synthase (EC 4.1.99.12); GTP cyclohydrolase II (EC 3.5.4.25). Genes: ribBA (SAMN05192551_101579, A0A1I3B4C1)
  D-ribulose 5-phosphate = (2S)-2-hydroxy-3-oxobutyl phosphate + formate + H(+) [RHEA:18457]
  GTP + 4 H2O = 2,5-diamino-6-hydroxy-4-(5-phosphoribosylamino)-pyrimidine + formate + 2 phosphate + 3 H(+) [RHEA:23704]

Sub-pathway: 5-amino-6-(D-ribitylamino)uracil from GTP
Step 2 of 4: diaminohydroxyphosphoribosylaminopyrimidine deaminase (EC 3.5.4.26); 5-amino-6-(5-phosphoribosylamino)uracil reductase (EC 1.1.1.193). Genes: SAMN05192551_101581 (A0A1I3B4F9)
  2,5-diamino-6-hydroxy-4-(5-phosphoribosylamino)-pyrimidine + H2O + H(+) = 5-amino-6-(5-phospho-D-ribosylamino)uracil + NH4(+) [RHEA:21868]
  5-amino-6-(5-phospho-D-ribitylamino)uracil + NADP(+) = 5-amino-6-(5-phospho-D-ribosylamino)uracil + NADPH + H(+) [RHEA:17845]

Sub-pathway: riboflavin from 2-hydroxy-3-oxobutyl phosphate and 5-amino-6-(D-ribitylamino)uracil
Step 1 of 2: 6,7-dimethyl-8-ribityllumazine synthase (EC 2.5.1.78). Genes: ribH (SAMN05192551_101578, A0A1I3B4W8)
  (2S)-2-hydroxy-3-oxobutyl phosphate + 5-amino-6-(D-ribitylamino)uracil = 6,7-dimethyl-8-(1-D-ribityl)lumazine + phosphate + 2 H2O + H(+) [RHEA:26152]

Pathway: riboflavin biosynthesis (cofactor biosynthesis) in Tindallia magadiensis.
